Organism: Lotus japonicus
Source: MapMan bin assignment (PLAZA 5.0)

Genes assigned to this bin (2):
- Lj1g0012139
- Lj5g0003047

MapMan bin: Phytohormone action > gibberellin > modification and degradation > gibberellin-A12 hydration enzyme (GAS2)
Identifier: 11.6.3.3
Parent bin: Phytohormone action > gibberellin > modification and degradation
